5-phospho-alpha-D-ribose 1-diphosphate biosynthesis in Streptomyces olivoverticillatus

Class: Metabolic intermediate biosynthesis. Proteins placed by automatic annotation (unreviewed entries).

Sub-pathway: 5-phospho-alpha-D-ribose 1-diphosphate from D-ribose 5-phosphate (route I)
Step 1 of 1: ribose-phosphate diphosphokinase (EC 2.7.6.1). Genes: prs (FHS39_003832, A0A7W7LQW0)
  D-ribose 5-phosphate + ATP = 5-phospho-alpha-D-ribose 1-diphosphate + AMP + H(+) [RHEA:15609]
